7-cyano-7-deazaguanine biosynthesis in Neoakkermansia glycaniphila

Class: Purine metabolism. Proteins placed by automatic annotation (unreviewed entries).

Member: 6-carboxytetrahydropterin synthase (EC 4.1.2.50). Genes: PYTT_2310 (A0A1C7P9R7)
  7,8-dihydroneopterin 3'-triphosphate + H2O = 6-carboxy-5,6,7,8-tetrahydropterin + triphosphate + acetaldehyde + 2 H(+) [RHEA:27966]
Member: 7-carboxy-7-deazaguanine synthase (EC 4.3.99.3). Genes: queE (PYTT_0720, A0A1C7PB06)
  6-carboxy-5,6,7,8-tetrahydropterin + H(+) = 7-carboxy-7-carbaguanine + NH4(+) [RHEA:27974]
Member: 7-cyano-7-deazaguanine synthase (EC 6.3.4.20). Genes: queC (PYTT_2143, A0A1C7PC70)
  7-carboxy-7-carbaguanine + NH4(+) + 2 ATP = 7-cyano-7-carbaguanine + 2 AMP + 2 diphosphate + 2 H(+) [RHEA:27982]
